Pathway: Propanoate metabolism - Oryzias melastigma (Indian medaka)
KEGG pathway oml00640
Organism: Oryzias melastigma (Indian medaka) (Eukaryotes > Animals > Fishes > other Teleostei)
The steps and any description are KEGG's general ones. This genome's genes are matched to them by orthology.
Class: Metabolism > Carbohydrate metabolism

Propanoyl-CoA metabolism, propanoyl-CoA => succinyl-CoA (module M00741, complete in this genome)
1. Propanoyl-CoA => (S)-Methylmalonyl-CoA. ATP + Propanoyl-CoA + HCO3- <=> ADP + Orthophosphate + (S)-Methylmalonyl-CoA (R01859, EC 6.4.1.3). Catalysed by propionyl-CoA carboxylase alpha subunit: pcca (112162047); propionyl-CoA carboxylase beta subunit: pccb (112143949).
2. (S)-Methylmalonyl-CoA <=> (R)-Methylmalonyl-CoA. (R)-Methylmalonyl-CoA <=> (S)-Methylmalonyl-CoA (R02765, EC 5.1.99.1). Catalysed by methylmalonyl-CoA/ethylmalonyl-CoA epimerase: mcee (112161079).
3. (R)-Methylmalonyl-CoA <=> Succinyl-CoA (R00833, EC 5.4.99.2). Catalysed by methylmalonyl-CoA mutase: mmut (112158208).

Malonate semialdehyde pathway, propanoyl-CoA => acetyl-CoA (module M00013, partly present)
1. Propanoyl-CoA <=> Propenoyl-CoA. Electron-transferring flavoprotein + Propanoyl-CoA <=> Reduced electron-transferring flavoprotein + Propenoyl-CoA (R04432, EC 1.3.8.1). Catalysed by butyryl-CoA dehydrogenase: acads (112163007). Alternatively: Propanoyl-CoA + Oxygen <=> Propenoyl-CoA + Hydrogen peroxide (R12356, EC 1.3.3.6). Catalysed by acyl-CoA oxidase: acox1 (112157070), acox3 (112139549).
2. Propenoyl-CoA <=> 3-Hydroxypropionyl-CoA. 3-Hydroxypropionyl-CoA <=> Propenoyl-CoA + H2O (R03045, EC 4.2.1.17). Catalysed by enoyl-CoA hydratase: echs1 (112162028); enoyl-CoA hydratase / 3-hydroxyacyl-CoA dehydrogenase / 3,2-trans-enoyl-CoA isomerase: ehhadh (112155124); enoyl-CoA hydratase / long-chain 3-hydroxyacyl-CoA dehydrogenase: hadhab (112146401).
3. 3-Hydroxypropionyl-CoA => 3-Hydroxypropanoate. 3-Hydroxypropanoate + CoA <=> 3-Hydroxypropionyl-CoA + H2O (R03158, EC 3.1.2.4). Catalysed by 3-hydroxyisobutyryl-CoA hydrolase: hibch (112155469).
4. 3-Hydroxypropanoate <=> 3-Oxopropanoate. Reaction R01608. No gene is listed for this step.
5. 3-Oxopropanoate => Acetyl-CoA. 3-Oxopropanoate + CoA + NAD+ <=> Acetyl-CoA + CO2 + NADH + H+ (R00705, EC 1.2.1.18, 1.2.1.27). Catalysed by malonate-semialdehyde dehydrogenase (acetylating) / methylmalonate-semialdehyde dehydrogenase: aldh6a1 (112147410), 112157997. Alternatively: 3-Oxopropanoate + CoA + NADP+ <=> Acetyl-CoA + CO2 + NADPH + H+ (R00706, EC 1.2.1.18). Catalysed by malonate-semialdehyde dehydrogenase (acetylating) / methylmalonate-semialdehyde dehydrogenase: aldh6a1, 112157997.

Further reactions
- Propanoyl-CoA <=> Propionyladenylate. Propionyladenylate + CoA <=> AMP + Propanoyl-CoA (R00926, EC 6.2.1.1, 6.2.1.17). Catalysed by acetyl-CoA synthetase: acss1 (112158153), acss2 (112145244), acss2l (112151857); propionyl-CoA synthetase: acss3 (112156062).
- Propionyladenylate <=> Propanoate. ATP + Propanoate <=> Diphosphate + Propionyladenylate (R01354, EC 6.2.1.1, 6.2.1.17). Catalysed by acetyl-CoA synthetase: acss1, acss2, acss2l; propionyl-CoA synthetase: acss3.
- Thiamin diphosphate + 2-Oxobutanoate => 2-(alpha-Hydroxypropyl)thiamine diphosphate. 2-Oxobutanoate + Thiamin diphosphate <=> 2-(alpha-Hydroxypropyl)thiamine diphosphate + CO2 (R10996, EC 1.2.4.4). Catalysed by 2-oxoisovalerate dehydrogenase E1 component subunit alpha: bckdha (112149642); 2-oxoisovalerate dehydrogenase E1 component subunit beta: bckdhb (112143914).
- 2-(alpha-Hydroxypropyl)thiamine diphosphate + Enzyme N6-(lipoyl)lysine <=> Enzyme N6-(S-propyldihydrolipoyl)lysine + Thiamin diphosphate (R10997, EC 1.2.4.4). Catalysed by 2-oxoisovalerate dehydrogenase E1 component subunit alpha: bckdha; 2-oxoisovalerate dehydrogenase E1 component subunit beta: bckdhb.
- Enzyme N6-(S-propyldihydrolipoyl)lysine => Enzyme N6-(dihydrolipoyl)lysine + Propanoyl-CoA. Propanoyl-CoA + Enzyme N6-(dihydrolipoyl)lysine <=> CoA + Enzyme N6-(S-propyldihydrolipoyl)lysine (R10998, EC 2.3.1.168). Catalysed by 2-oxoisovalerate dehydrogenase E2 component (dihydrolipoyl transacylase): dbt (112137040).
- Enzyme N6-(dihydrolipoyl)lysine => Enzyme N6-(lipoyl)lysine. Enzyme N6-(dihydrolipoyl)lysine + NAD+ <=> Enzyme N6-(lipoyl)lysine + NADH + H+ (R07618, EC 1.8.1.4). Catalysed by dihydrolipoyl dehydrogenase: dldh (112141240).
- beta-Alanine <=> 3-Oxopropanoate. beta-Alanine + 2-Oxoglutarate <=> 3-Oxopropanoate + L-Glutamate (R00908, EC 2.6.1.19). Catalysed by 4-aminobutyrate aminotransferase / (S)-3-amino-2-methylpropionate transaminase: abat (112146182).
- Acetyl-CoA => Malonyl-CoA. ATP + Acetyl-CoA + HCO3- <=> ADP + Orthophosphate + Malonyl-CoA (R00742, EC 6.4.1.2). Catalysed by acetyl-CoA carboxylase / biotin carboxylase 2: acacb (112147886); acetyl-CoA carboxylase / biotin carboxylase 1: acaca (112143006).
- Malonyl-CoA => Acetyl-CoA. Malonyl-CoA <=> Acetyl-CoA + CO2 (R00233, EC 4.1.1.9). Catalysed by malonyl-CoA decarboxylase: mlycd (112152228).
- (S)-Methylmalonyl-CoA => Propanoyl-CoA. (S)-Methylmalonyl-CoA <=> Propanoyl-CoA + CO2 (R00923, EC 4.1.1.-). Catalysed by ethylmalonyl-CoA/methylmalonyl-CoA decarboxylase: echdc1 (112143315).
- (S)-Methylmalonate semialdehyde => Propanoyl-CoA. (S)-Methylmalonate semialdehyde + CoA + NAD+ <=> Propanoyl-CoA + CO2 + NADH + H+ (R00935, EC 1.2.1.27). Catalysed by malonate-semialdehyde dehydrogenase (acetylating) / methylmalonate-semialdehyde dehydrogenase: aldh6a1, 112157997.
- Succinate <=> Succinyl-CoA. GTP + Succinate + CoA <=> GDP + Orthophosphate + Succinyl-CoA (R00432, EC 6.2.1.4). Catalysed by succinyl-CoA synthetase alpha subunit: suclg1 (112157230); succinyl-CoA synthetase beta subunit: sucla2 (112155268), suclg2 (112145145).
- 2-Hydroxybutanoic acid <=> 2-Oxobutanoate. 2-Hydroxybutanoic acid + NAD+ <=> 2-Oxobutanoate + NADH + H+ (R01000, EC 1.1.1.27). Catalysed by L-lactate dehydrogenase: ldhba (112140371), ldha (112151791), ldhbb (112152922).

Compounds on the reference map, across all species
Acetyl-CoA; Succinate; Thiamin diphosphate; Malonyl-CoA; Succinyl-CoA; beta-Alanine; Propanoyl-CoA; 2-Oxobutanoate; Glycerone phosphate; Propanoate; (S)-Lactate; 3-Oxopropanoate; (S)-Lactaldehyde; Propanal; Acrylic acid; Methylglyoxal; Propane-1,2-diol; (S)-Methylmalonyl-CoA; Propynoate; Lactoyl-CoA; Propenoyl-CoA; 3-Hydroxypropanoate; (R)-Methylmalonyl-CoA; Methylmalonate; 2-Methylcitrate; beta-Alanyl-CoA; Propanoyl phosphate; (Z)-But-2-ene-1,2,3-tricarboxylate; (2S,3R)-3-Hydroxybutane-1,2,3-tricarboxylate; Hydroxyacetone; 3-Hydroxypropionyl-CoA; Propane-1-ol; Propionyladenylate; 2-Hydroxybutanoic acid; 3-Oxopropionyl-CoA; (S)-Methylmalonate semialdehyde; Enzyme N6-(lipoyl)lysine; Enzyme N6-(dihydrolipoyl)lysine; 2-(alpha-Hydroxypropyl)thiamine diphosphate; Enzyme N6-(S-propyldihydrolipoyl)lysine; 2-Methyl-trans-aconitate

Modules complete in this genome
- Propanoyl-CoA metabolism, propanoyl-CoA => succinyl-CoA (M00741)

Related pathways
- Glycolysis / Gluconeogenesis; Citrate cycle (TCA cycle); Glycine, serine and threonine metabolism; Cysteine and methionine metabolism; Valine, leucine and isoleucine degradation; beta-Alanine metabolism; Pyruvate metabolism; Pantothenate and CoA biosynthesis
